Organism: Bradyrhizobium lablabi. Proteins placed by automatic annotation (unreviewed entries).

Member: anhydro-N-acetylmuramic acid kinase (EC 2.7.1.170). Genes: anmK (CQ14_30495, A0A0R3MF97), anmK (SAMN05444159_0233, A0A1M6I606)
  1,6-anhydro-N-acetyl-beta-muramate + ATP + H2O = N-acetyl-D-muramate 6-phosphate + ADP + H(+) [RHEA:24952]

Pathway: peptidoglycan recycling (cell wall biogenesis) in Bradyrhizobium lablabi.
